Alanine, aspartate and glutamate metabolism - Allofrancisella frigidaquae
KEGG pathway afri00250
Organism: Allofrancisella frigidaquae (Prokaryotes > Bacteria > other Gammaproteobacteria > Allofrancisella)
Derived from the reference map by orthology, which does not show that the pathway is active here.
Class: Metabolism > Amino acid metabolism

Reactions:
Succinate semialdehyde => Succinate. Succinate semialdehyde + NAD+ + H2O <=> Succinate + NADH + H+ (R00713, EC 1.2.1.16). Catalysed by succinate-semialdehyde dehydrogenase / glutarate-semialdehyde dehydrogenase: E3E15_07245.
Succinate semialdehyde => Succinate. Succinate semialdehyde + NADP+ + H2O <=> Succinate + NADPH + H+ (R00714, EC 1.2.1.16, 1.2.1.79). Catalysed by succinate-semialdehyde dehydrogenase / glutarate-semialdehyde dehydrogenase: E3E15_07245.
L-Glutamate <=> Ammonia + 2-Oxoglutarate. L-Glutamate + NADP+ + H2O <=> 2-Oxoglutarate + Ammonia + NADPH + H+ (R00248, EC 1.4.1.4). Catalysed by glutamate dehydrogenase (NADP+): E3E15_01165.
L-Glutamate => L-Glutamine. ATP + L-Glutamate + Ammonia <=> ADP + Orthophosphate + L-Glutamine (R00253, EC 6.3.1.2). Catalysed by glutamine synthetase: E3E15_00925.
L-Glutamine => Ammonia + L-Glutamate. L-Glutamine + H2O <=> L-Glutamate + Ammonia (R00256, EC 3.5.1.2, 6.3.5.5). Catalysed by glutaminase: glsA (E3E15_00920); carbamoyl-phosphate synthase large subunit: carB (E3E15_00040); carbamoyl-phosphate synthase small subunit: carA (E3E15_00045).
L-Glutamine => Carbamoyl phosphate. 2 ATP + L-Glutamine + HCO3- + H2O <=> 2 ADP + Orthophosphate + L-Glutamate + Carbamoyl phosphate (R00575, EC 6.3.5.5). Catalysed by carbamoyl-phosphate synthase large subunit: carB; carbamoyl-phosphate synthase small subunit: carA.
2-Oxoglutaramate => 2-Oxoglutarate. 2-Oxoglutaramate + H2O <=> 2-Oxoglutarate + Ammonia (R00269, EC 3.5.1.3). Catalysed by omega-amidase: E3E15_02105.
L-Glutamine => D-Glucosamine 6-phosphate. L-Glutamine + D-Fructose 6-phosphate <=> L-Glutamate + D-Glucosamine 6-phosphate (R00768, EC 2.6.1.16). Catalysed by glutamine---fructose-6-phosphate transaminase (isomerizing): glmS (E3E15_01685), E3E15_03070.
L-Glutamine => 5-Phosphoribosylamine. 5-Phosphoribosylamine + Diphosphate + L-Glutamate <=> L-Glutamine + 5-Phospho-alpha-D-ribose 1-diphosphate + H2O (R01072, EC 2.4.2.14). Catalysed by amidophosphoribosyltransferase: purF (E3E15_00545).
(S)-1-Pyrroline-5-carboxylate <=> L-Glutamate. (S)-1-Pyrroline-5-carboxylate + NAD+ + 2 H2O <=> L-Glutamate + NADH + H+ (R00707, EC 1.2.1.88). Catalysed by RHH-type transcriptional regulator, proline utilization regulon repressor / proline dehydrogenase / delta 1-pyrroline-5-carboxylate dehydrogenase: putA (E3E15_03665).
(S)-1-Pyrroline-5-carboxylate <=> L-Glutamate. (S)-1-Pyrroline-5-carboxylate + NADP+ + 2 H2O <=> L-Glutamate + NADPH + H+ (R00708, EC 1.2.1.88). Catalysed by RHH-type transcriptional regulator, proline utilization regulon repressor / proline dehydrogenase / delta 1-pyrroline-5-carboxylate dehydrogenase: putA.
2-Oxosuccinamate => Oxaloacetate. 2-Oxosuccinamate + H2O <=> Oxaloacetate + Ammonia (R00348, EC 3.5.1.3). Catalysed by omega-amidase: E3E15_02105.
L-Aspartate <=> Oxaloacetate. L-Aspartate + 2-Oxoglutarate <=> Oxaloacetate + L-Glutamate (R00355, EC 2.6.1.1). Catalysed by aspartate aminotransferase: E3E15_02290, E3E15_04510, E3E15_04605.
L-Asparagine => L-Aspartate. L-Asparagine + H2O <=> L-Aspartate + Ammonia (R00485, EC 3.5.1.1). Catalysed by L-asparaginase: ansA (E3E15_04835); L-asparaginase / beta-aspartyl-peptidase: E3E15_04700.
L-Aspartate => N6-(1,2-Dicarboxyethyl)-AMP. GTP + IMP + L-Aspartate <=> GDP + Orthophosphate + N6-(1,2-Dicarboxyethyl)-AMP (R01135, EC 6.3.4.4). Catalysed by adenylosuccinate synthase: E3E15_07145.
N6-(1,2-Dicarboxyethyl)-AMP => Fumarate. N6-(1,2-Dicarboxyethyl)-AMP <=> Fumarate + AMP (R01083, EC 4.3.2.2). Catalysed by adenylosuccinate lyase: E3E15_00565.
L-Aspartate => N-Carbamoyl-L-aspartate. Carbamoyl phosphate + L-Aspartate <=> Orthophosphate + N-Carbamoyl-L-aspartate (R01397, EC 2.1.3.2). Catalysed by aspartate carbamoyltransferase catalytic subunit: pyrB (E3E15_00035).

Compounds on the reference map, across all species:
Ammonia; Pyruvate; L-Glutamate; 2-Oxoglutarate; Oxaloacetate; L-Alanine; Succinate; L-Aspartate; L-Glutamine; Fumarate; L-Asparagine; Citrate; Carbamoyl phosphate; Succinate semialdehyde; 4-Aminobutanoate; D-Glucosamine 6-phosphate; D-Aspartate; N-Carbamoyl-L-aspartate; 2-Oxoglutaramate; N-Acetyl-L-aspartate; 2-Oxosuccinamate; 5-Phosphoribosylamine; N-(L-Arginino)succinate; N6-(1,2-Dicarboxyethyl)-AMP; (S)-1-Pyrroline-5-carboxylate; N-Acetylaspartylglutamate; beta-Citryl-L-glutamate; N-Acetylaspartylglutamylglutamate

Related pathways:
Glycolysis / Gluconeogenesis; Citrate cycle (TCA cycle); Arginine biosynthesis; Purine metabolism; Pyrimidine metabolism; Glycine, serine and threonine metabolism; Monobactam biosynthesis; Lysine biosynthesis; Arginine and proline metabolism; Cyanoamino acid metabolism; D-Amino acid metabolism; Glutathione metabolism; Amino sugar and nucleotide sugar metabolism; Pyruvate metabolism; Glyoxylate and dicarboxylate metabolism; Butanoate metabolism; Nicotinate and nicotinamide metabolism; Pantothenate and CoA biosynthesis; Porphyrin metabolism; Nitrogen metabolism
